L-arginine degradation via ADI pathway in Streptosporangium roseum DSM 43021

Class: Amino-acid degradation. Proteins placed by automatic annotation (unreviewed entries).

Sub-pathway: carbamoyl phosphate from L-arginine
Step 1 of 2: arginine deiminase (EC 3.5.3.6). Genes: arcA (Sros_5730, D2ASF5), arcA (Sros_3978, D2AV26), arcA (Sros_2800, D2B6J4)
  L-arginine + H2O = L-citrulline + NH4(+) [RHEA:19597]
